Thiamine metabolism - Yersinia kristensenii
KEGG pathway yki00730
Organism: Yersinia kristensenii (Prokaryotes > Bacteria > Enterobacteria > Yersinia)
Derived from the reference map by orthology, which does not show that the pathway is active here.
Class: Metabolism > Metabolism of cofactors and vitamins

[Thiamine biosynthesis, prokaryotes, AIR (+ DXP/tyrosine) => TMP/TPP (module M00127, complete in this genome)]
(1) Sulfur-carrier protein => Adenylyl-[sulfur-carrier protein]. Sulfur-carrier protein + ATP <=> Adenylyl-[sulfur-carrier protein] + Diphosphate (R07459, EC 2.7.7.73). Catalysed by sulfur carrier protein ThiS adenylyltransferase: HRD70_02735.
(2) Adenylyl-[sulfur-carrier protein] => Thiocarboxy-[sulfur-carrier protein]. [Enzyme]-S-sulfanylcysteine + Adenylyl-[sulfur-carrier protein] + Reduced acceptor <=> AMP + Thiocarboxy-[sulfur-carrier protein] + [Enzyme]-cysteine + Acceptor (R07461, EC 2.8.1.4). Catalysed by tRNA uracil 4-sulfurtransferase: thiI (HRD70_21010).
(3) New starting compound: L-Tyrosine => Iminoglycine. L-Tyrosine + S-Adenosyl-L-methionine + Reduced acceptor <=> Iminoglycine + 4-Cresol + 5'-Deoxyadenosine + L-Methionine + Acceptor (R10246, EC 4.1.99.19). Catalysed by 2-iminoacetate synthase: thiH (HRD70_02750).
(4) 1-Deoxy-D-xylulose 5-phosphate + Iminoglycine + Thiocarboxy-[sulfur-carrier protein] => 2-[(2R,5Z)-2-Carboxy-4-methylthiazol-5(2H)-ylidene]ethyl phosphate. 1-Deoxy-D-xylulose 5-phosphate + Iminoglycine + Thiocarboxy-[sulfur-carrier protein] <=> 2-[(2R,5Z)-2-Carboxy-4-methylthiazol-5(2H)-ylidene]ethyl phosphate + Sulfur-carrier protein + 2 H2O (R10247, EC 2.8.1.10). Catalysed by thiazole synthase: HRD70_02745.
(5) 2-[(2R,5Z)-2-Carboxy-4-methylthiazol-5(2H)-ylidene]ethyl phosphate => 2-(2-Carboxy-4-methylthiazol-5-yl)ethyl phosphate. Reaction R09977. No gene is listed for this step.
(6) New starting compound: Aminoimidazole ribotide => 4-Amino-2-methyl-5-(phosphooxymethyl)pyrimidine. Aminoimidazole ribotide + S-Adenosyl-L-methionine <=> 4-Amino-2-methyl-5-(phosphooxymethyl)pyrimidine + 5'-Deoxyadenosine + L-Methionine + Formate + CO (R03472, EC 4.1.99.17). Catalysed by phosphomethylpyrimidine synthase: thiC (HRD70_02725).
(7) 4-Amino-2-methyl-5-(phosphooxymethyl)pyrimidine => 4-Amino-5-hydroxymethyl-2-methylpyrimidine diphosphate. ATP + 4-Amino-2-methyl-5-(phosphooxymethyl)pyrimidine <=> ADP + 4-Amino-5-hydroxymethyl-2-methylpyrimidine diphosphate (R04509, EC 2.7.4.7). Catalysed by hydroxymethylpyrimidine/phosphomethylpyrimidine kinase: thiD (HRD70_10200).
(8) 4-Amino-5-hydroxymethyl-2-methylpyrimidine diphosphate + 2-(2-Carboxy-4-methylthiazol-5-yl)ethyl phosphate => Thiamin monophosphate. 4-Amino-5-hydroxymethyl-2-methylpyrimidine diphosphate + 2-(2-Carboxy-4-methylthiazol-5-yl)ethyl phosphate <=> Thiamin monophosphate + Diphosphate + CO2 (R10712, EC 2.5.1.3). Catalysed by thiamine-phosphate pyrophosphorylase: thiE (HRD70_02730).
(9) Thiamin monophosphate => Thiamin diphosphate. ATP + Thiamin monophosphate <=> ADP + Thiamin diphosphate (R00617, EC 2.7.4.16). Catalysed by thiamine-monophosphate kinase: thiL (HRD70_21035).

[Thiamine salvage pathway, HMP/HET => TMP (module M00899, complete in this genome)]
(1) 5-(2-Hydroxyethyl)-4-methylthiazole => 4-Methyl-5-(2-phosphooxyethyl)thiazole. ATP + 5-(2-Hydroxyethyl)-4-methylthiazole <=> ADP + 4-Methyl-5-(2-phosphooxyethyl)thiazole (R04448, EC 2.7.1.50). Catalysed by hydroxyethylthiazole kinase: thiM (HRD70_01180).
(2) New starting compound: 4-Amino-5-hydroxymethyl-2-methylpyrimidine => 4-Amino-2-methyl-5-(phosphooxymethyl)pyrimidine. ATP + 4-Amino-5-hydroxymethyl-2-methylpyrimidine <=> ADP + 4-Amino-2-methyl-5-(phosphooxymethyl)pyrimidine (R03471, EC 2.7.1.49). Catalysed by hydroxymethylpyrimidine/phosphomethylpyrimidine kinase: thiD.
(3) 4-Amino-2-methyl-5-(phosphooxymethyl)pyrimidine => 4-Amino-5-hydroxymethyl-2-methylpyrimidine diphosphate. Reaction R04509 (thiD), as in step 7 of module M00127.
(4) 4-Amino-5-hydroxymethyl-2-methylpyrimidine diphosphate + 4-Methyl-5-(2-phosphooxyethyl)thiazole => Thiamin monophosphate. 4-Amino-5-hydroxymethyl-2-methylpyrimidine diphosphate + 4-Methyl-5-(2-phosphooxyethyl)thiazole <=> Diphosphate + Thiamin monophosphate (R03223, EC 2.5.1.3). Catalysed by thiamine-phosphate pyrophosphorylase: thiE.

[Further reactions]
- Thiamin monophosphate => Thiamine. Thiamin monophosphate + H2O <=> Thiamine + Orthophosphate (R02135, EC 3.1.3.1, 3.1.3.100). Catalysed by alkaline phosphatase: phoA (HRD70_15315); ribosome biogenesis GTPase / thiamine phosphate phosphatase: rsgA (HRD70_06770).
- Thiamin diphosphate => Thiamin monophosphate. Thiamin diphosphate + H2O <=> Thiamin monophosphate + Orthophosphate (R00615, EC 3.6.1.-). Catalysed by ribosome biogenesis GTPase / thiamine phosphate phosphatase: rsgA.
- Thiamin diphosphate => Thiamin triphosphate. Thiamin diphosphate + ADP <=> Thiamin triphosphate + AMP (R11319, EC 2.7.4.3). Catalysed by adenylate kinase: adk (HRD70_20645).
- Thiamine => Thiamin monophosphate. ATP + Thiamine <=> ADP + Thiamin monophosphate (R02134, EC 2.7.1.89). Catalysed by thiamine kinase: thiK (HRD70_13435).
- D-Glyceraldehyde 3-phosphate + Pyruvate => 1-Deoxy-D-xylulose 5-phosphate. Pyruvate + D-Glyceraldehyde 3-phosphate <=> 1-Deoxy-D-xylulose 5-phosphate + CO2 (R05636, EC 2.2.1.7). Catalysed by 1-deoxy-D-xylulose-5-phosphate synthase: dxs (HRD70_21025).
- [Enzyme]-cysteine + L-Cysteine => [Enzyme]-S-sulfanylcysteine. [Enzyme]-cysteine + L-Cysteine <=> [Enzyme]-S-sulfanylcysteine + L-Alanine (R07460, EC 2.8.1.7). Catalysed by cysteine desulfurase: HRD70_10035.

[Modules complete in this genome]
- Thiamine biosynthesis, prokaryotes, AIR (+ DXP/tyrosine) => TMP/TPP (M00127)
- Thiamine salvage pathway, HMP/HET => TMP (M00899)
